Sucrose metabolism in Rodentibacter myodis

Class: Glycan biosynthesis. Proteins placed by automatic annotation (unreviewed entries).

Other members. Genes: BKL49_07885 (A0A1V3JND7)
